Peptidyl-diphthamide biosynthesis in Natronorubrum aibiense

Class: Protein modification. Proteins placed by automatic annotation (unreviewed entries).

Member: diphthine synthase (EC 2.1.1.98). Genes: dphB (GCU68_01725, A0A5P9NZN1)
  2-[(3S)-amino-3-carboxypropyl]-L-histidyl-[translation elongation factor 2] + 3 S-adenosyl-L-methionine = diphthine-[translation elongation factor 2] + 3 S-adenosyl-L-homocysteine + 3 H(+) [RHEA:36415]
Member: 2-(3-amino-3-carboxypropyl)histidine synthase (EC 2.5.1.108). Genes: dph2 (GCU68_15115, A0A5P9P7J1)
  L-histidyl-[translation elongation factor 2] + S-adenosyl-L-methionine = 2-[(3S)-amino-3-carboxypropyl]-L-histidyl-[translation elongation factor 2] + S-methyl-5'-thioadenosine + H(+) [RHEA:36783]
